MapMan bin: Protein translocation > peroxisome > importomer translocation system > receptor monoubiquitination system
Species: Aquilegia oxysepala
Database: MapMan bin assignment (PLAZA 5.0)
Identifier: 23.4.1.3
Parent bin: Protein translocation > peroxisome > importomer translocation system
Child terms with annotated genes: Protein translocation > peroxisome > importomer translocation system > receptor monoubiquitination system > ubiquitin conjugating component Pex4 (1); Protein translocation > peroxisome > importomer translocation system > receptor monoubiquitination system > ubiquitin ligase component Pex12 (1); Protein translocation > peroxisome > importomer translocation system > receptor monoubiquitination system > membrane anchor component Pex22 (2)

Protein translocation > peroxisome > importomer translocation system > receptor monoubiquitination system > ubiquitin conjugating component Pex4 (1):
Aqoxy7G01589

Protein translocation > peroxisome > importomer translocation system > receptor monoubiquitination system > ubiquitin ligase component Pex12 (1):
Aqoxy5G00161

Protein translocation > peroxisome > importomer translocation system > receptor monoubiquitination system > membrane anchor component Pex22 (2):
Aqoxy4G02095, Aqoxy4G02099
